AGORA2 Proteus vulgaris CSUR P1867: NAD metabolism
Organism: Proteus vulgaris CSUR P1867
14 reactions and 12 genes.
Reactions are grouped by the subsystem they have in other AGORA2 strains.

reaction | equation | compartment | EC | gene rule | PMID
NAD Kinase | ATP + NAD+ => ADP + H+ + NADP+ | cytoplasm | 2.7.1.23 | Proteus_vulgaris_CSUR_P1867__.RAST.CDS.1092 | -
NAD kinase (dTTP) | dTTP + NAD+ => dTDP + H+ + NADP+ | cytoplasm | 2.7.1.23 | Proteus_vulgaris_CSUR_P1867__.RAST.CDS.1092 | -
nicotinamide-nucleotide adenylyltransferase | ATP + H+ + NMN => NAD+ + Diphosphate | cytoplasm | 2.7.7.1, 2.7.7.18 | Proteus_vulgaris_CSUR_P1867__.RAST.CDS.2563 | -
NMN phosphatase | ADP + H+ + NMN => ATP + N-Ribosylnicotinamide | cytoplasm | 3.1.3.2 | Proteus_vulgaris_CSUR_P1867__.RAST.CDS.2563 | -
Purine-Nucleoside Phosphorylase | phosphate + N-Ribosylnicotinamide <=> H+ + Nicotinamide + alpha-D-Ribose 1-phosphate | cytoplasm | 2.4.2.-, 2.4.2.1 | Proteus_vulgaris_CSUR_P1867__.RAST.CDS.2541 | -
nicotinamidase | H2O + Nicotinamide => Nicotinate + Ammonium | cytoplasm | 3.5.1.19 | Proteus_vulgaris_CSUR_P1867__.RAST.CDS.2219 | -
NAPRTase | H+ + Nicotinate + 5-Phospho-alpha-D-ribose 1-diphosphate => Nicotinate D-ribonucleotide + Diphosphate | cytoplasm | 2.4.2.11 | Proteus_vulgaris_CSUR_P1867__.RAST.CDS.395 | -
Nicotinate-Nucleotide Adenylyltransferase | ATP + H+ + Nicotinate D-ribonucleotide => Deamino-NAD+ + Diphosphate | cytoplasm | 2.7.7.1, 2.7.7.18 | Proteus_vulgaris_CSUR_P1867__.RAST.CDS.629 | -
NAD synthase (nh3) | ATP + Deamino-NAD+ + Ammonium => AMP + H+ + NAD+ + Diphosphate | cytoplasm | 6.3.1.5, 6.3.5.1 | Proteus_vulgaris_CSUR_P1867__.RAST.CDS.1062 | -
NAD Synthase (Glutamine-Hydrolysing) | ATP + Deamino-NAD+ + L-glutamine + H2O => AMP + L-glutamate + H+ + NAD+ + Diphosphate | cytoplasm | 6.3.5.1 | Proteus_vulgaris_CSUR_P1867__.RAST.CDS.1062 | -
Nicotinate-nucleotide dimethylbenzimidazole phosphoribosyltransferase | 5,6-Dimethylbenzimidazole + Nicotinate D-ribonucleotide => N1-(5-Phospho-alpha-D-ribosyl)-5,6-dimethylbenzimidazole + H+ + Nicotinate | cytoplasm | 2.4.2.21 | - | -
nucleotide phosphatase | H+ + Nicotinate + alpha-D-Ribose 1-phosphate <=> Nicotinate D-ribonucleoside + phosphate | cytoplasm | 2.4.2.1 | Proteus_vulgaris_CSUR_P1867__.RAST.CDS.2541 | -
Nicotinate D-Ribonucleotide Phosphohydrolase | H2O + Nicotinate D-ribonucleotide => Nicotinate D-ribonucleoside + phosphate | cytoplasm | 3.1.3.-, 3.1.3.5 | Proteus_vulgaris_CSUR_P1867__.RAST.CDS.1668 or Proteus_vulgaris_CSUR_P1867__.RAST.CDS.3386 | -
NAD(P) transhydrogenase (B-specific) | NAD+ + NADPH <=> NADH + NADP+ | cytoplasm | 1.6.1.1 | Proteus_vulgaris_CSUR_P1867__.RAST.CDS.2934 or Proteus_vulgaris_CSUR_P1867__.RAST.CDS.2054 or Proteus_vulgaris_CSUR_P1867__.RAST.CDS.2053 | -

Genes: Proteus_vulgaris_CSUR_P1867__.RAST.CDS.1092, Proteus_vulgaris_CSUR_P1867__.RAST.CDS.1062, Proteus_vulgaris_CSUR_P1867__.RAST.CDS.395, Proteus_vulgaris_CSUR_P1867__.RAST.CDS.2563, Proteus_vulgaris_CSUR_P1867__.RAST.CDS.2219, Proteus_vulgaris_CSUR_P1867__.RAST.CDS.629, Proteus_vulgaris_CSUR_P1867__.RAST.CDS.2541, Proteus_vulgaris_CSUR_P1867__.RAST.CDS.1668, Proteus_vulgaris_CSUR_P1867__.RAST.CDS.3386, Proteus_vulgaris_CSUR_P1867__.RAST.CDS.2934, Proteus_vulgaris_CSUR_P1867__.RAST.CDS.2054, Proteus_vulgaris_CSUR_P1867__.RAST.CDS.2053